Target: Vcan
Organism: Mus musculus (translated from human by orthology)
Evidence: text mining, prediction, high-throughput screens or automatic expansion of pathway diagrams; not curated as such by hand
Identifier: E0CZC0

Text-mined or predicted regulation:
1. Hnf4a (Hepatocyte nuclear factor 4-alpha) induces transcription of Vcan [ExTRI, PAZAR, DoRothEA confidence D; PMID 15668231, 19269971, 22252626]
2. Tcf7l2 induces transcription of Vcan [TFactS, DoRothEA confidence D; PMID 12095419, 15579438, 15668231]
3. Esr1 (Estrogen receptor) regulates transcription of Vcan [HTRIdb, PAZAR, DoRothEA confidence D; PMID 18414489]
4. Pax3 induces transcription of Vcan [GEREDB; PMID 9486530]
5. Transcription factors without a cited paper, each regulates transcription of Vcan: Cebpa, Ctcf, E2f1, Fos, Foxa1, Gata2, Gata3, Prdm14, Tfap2c [PAZAR, DoRothEA confidence D]; Elf3, Foxp2, Lef1, Nanog, Pcgf2, Pou4f2 [ReMap, DoRothEA confidence D]; Foxp1 [JASPAR, PAZAR, DoRothEA confidence C]; Stat1 [ARACNe-GTEx, PAZAR, DoRothEA confidence D]; Znf263 [ENCODE-proximal, HOCOMOCO, JASPAR, PAZAR, DoRothEA confidence C]